One subsystem of AGORA2 Bifidobacterium animalis RH, a genome-scale metabolic model of Bifidobacterium animalis RH, version 2.01: 7 reactions and 6 genes.

1. Erythrose 4-phosphate dehydrogenase, EC 1.2.1.72
   D-Erythrose 4-phosphate + H2O + NAD+ <-> 4-Phospho-D-erythronate + 2 H+ + NADH  (cytosol)
   Genes: Bifidobacterium_animalis_RH__.RAST.CDS.1170
   MetaNetX MNXR1822

2. Pyridoxine biosynthesis glutamine amidotransferase, EC 2.4.2.-
   Glyceraldehyde 3-phosphate + L-glutamine + D-ribulose 5-phosphate(2-) -> L-glutamate + 3 H2O + H+ + phosphate + Pyridoxal 5-phosphate  (cytosol)
   Genes: Bifidobacterium_animalis_RH__.RAST.CDS.1414 or Bifidobacterium_animalis_RH__.RAST.CDS.1413
   MetaNetX MNXR79873

3. O-Phospho-4-hydroxy-L-threonine:2-oxoglutarate aminotransferase, EC 2.6.1.52
   L-glutamate + 2-Oxo-3-hydroxy-4-phosphobutanoate <-> 2-Oxoglutarate + O-Phospho-4-hydroxy-L-threonine  (cytosol)
   Genes: Bifidobacterium_animalis_RH__.RAST.CDS.465
   MetaNetX MNXR32039

4. 4-Hydroxy-L-threonine synthase, EC 4.2.3.1
   H2O + O-Phospho-4-hydroxy-L-threonine -> 4-Hydroxy-L-threonine + phosphate  (cytosol)
   Genes: Bifidobacterium_animalis_RH__.RAST.CDS.752
   MetaNetX MNXR239

5. Pyridoxamine Kinase, EC 2.7.1.35
   ATP + Pyridoxamine -> ADP + H+ + Pyridoxamine 5-phosphate  (cytosol)
   Genes: Bifidobacterium_animalis_RH__.RAST.CDS.1072
   Rhea 25107; KEGG R02493; MetaNetX MNXR103357

6. Pyridoxal Kinase, EC 2.7.1.35
   ATP + Pyridoxal -> ADP + H+ + Pyridoxal 5-phosphate  (cytosol)
   Genes: Bifidobacterium_animalis_RH__.RAST.CDS.1072
   Rhea 10227; KEGG R00174; MetaNetX MNXR103361

7. Pyridoxine Kinase, EC 2.7.1.35
   ATP + Pyridoxine -> ADP + H+ + Pyridoxine 5-phosphate  (cytosol)
   Genes: Bifidobacterium_animalis_RH__.RAST.CDS.1072
   Rhea 25111; KEGG R01909; MetaNetX MNXR103362

Subsystem: Vitamin B6 metabolism